Isopentenyl diphosphate biosynthesis via mevalonate pathway in Lachancea fermentati

Class: Isoprenoid biosynthesis. Proteins placed by automatic annotation (unreviewed entries).

Sub-pathway: isopentenyl diphosphate from (R)-mevalonate
Step 1 of 3: mevalonate kinase (EC 2.7.1.36). Genes: LAFE_0E05820G (A0A1G4MCT4)
  (R)-mevalonate + ATP = (R)-5-phosphomevalonate + ADP + H(+) [RHEA:17065]
Step 2 of 3: phosphomevalonate kinase (EC 2.7.4.2). Genes: LAFE_0E06238G (A0A1G4MCY7)
  (R)-5-phosphomevalonate + ATP = (R)-5-diphosphomevalonate + ADP [RHEA:16341]
Step 3 of 3: diphosphomevalonate decarboxylase (EC 4.1.1.33). Genes: LAFE_0C00848G (A0A1G4M9A1)
  (R)-5-diphosphomevalonate + ATP = isopentenyl diphosphate + ADP + CO2 + phosphate [RHEA:23732]
